Pathway: Alzheimer disease - Marmota marmota marmota (Alpine marmot)
KEGG pathway mmma05010
Organism: Marmota marmota marmota (Alpine marmot) (Eukaryotes > Animals > Mammals > Rodents)
Derived from the reference map by orthology, which does not show that the pathway is active here.
Class: Human Diseases > Neurodegenerative disease

Interactions and regulation (reference wiring, genes placed by orthology)
  App binds Nae1 and Apbb1.
  App inhibits Tpt1 group (Tpt1, Gapdh, 107140384 [GAPDH], 107156214 [GAPDH], 107158319 [GAPDH]).
  Mapt inhibits Ndufv1 group (Ndufv1, Ndufv2, Ndufv3, Ndufa1, Ndufa2, Ndufa3, Coxfa4l2, Coxfa4, Ndufa5, Ndufa6, Ndufa7, Ndufa8, Ndufa9, Ndufa10, Ndufab1, Ndufa11, Ndufa12, Ndufa13, Ndufb1, Ndufb2, Ndufb3, Ndufb4, Ndufb5, Ndufb6, Ndufb7, Ndufb8, Ndufb9, Ndufb10, Ndufb11, Ndufs1, Ndufs2, Ndufs3, Ndufs4, Ndufs5, Ndufs6, Ndufs7, Ndufs8, Ndufc1, Ndufc2, 107146270 [NDUFA1], 107144262 [NDUFB1], 107151079 [NDUFB3], 107152489 [NDUFB4], 107135241 [NDUFB11], 107144351 [NDUFS5]).
  Manganese(2+) inhibits Sdha group (Sdha, Sdhb, Sdhc, Sdhd, 107150640 [SDHD], 107151812 [SDHD]).
  Rtn3/Rtn4 inhibits Bace1/Bace2.
  Hg inhibits Mme.
  Lpl activates Lrp1.
  Amyloid beta protein 40/Amyloid beta protein 42 activates Ppid/107154087 [PPID].
  Amyloid beta protein 40/Amyloid beta protein 42 inhibits Cox7a2l group (Cox7a2l, 107134718 [COX4], 107150843 [COX4], 107159065 [COX4], 107137948 [COX5A], 107148749 [COX5B], 107154122 [COX5B], 107146984 [COX6A], 107158712 [COX6A], 107147180 [COX6B], 107151834 [COX6B], 107158929 [COX6B], 107142829 [COX6C], 107134143 [COX7A], 107137972 [COX7A], 107149546 [COX7A], 107151835 [COX7A], 107153341 [COX7A], 107160422 [COX7A], 107138951 [COX7B], 107159289 [COX7B], 107152336 [COX7C], 107135954 [COX8], 107157121 [COX8]) and Hsd17b10.
  Ppid/107154087 [PPID] activates Vdac1 group (Vdac1, Vdac3, Slc25a31, Slc25a4, Slc25a5, Ppif, 107146908 [VDAC1]).
  107135575 [CYC] group (107135575 [CYC], 107136200 [CYC], 107146118 [CYC], 107149067 [CYC], 107151095 [CYC], 107161017 [CYC], 125618140 [CYC]) activates Casp9.
  Casp9 activates Casp3/107158031 [CASP3].
  Apaf1 activates Casp9.
  Amyloid beta protein 40/Amyloid beta protein 42 activates Fas/Tnfrsf1a, Chrm1 group (Chrm1, Chrm3, Chrm5, Grm5), Ager, Grin1 group (Grin1, Grin2a, Grin2b, Grin2c, Grin2d), Cacna1c group (Cacna1c, Cacna1d, Cacna1f, Cacna1s) and 107148489 [CHRNA7].
  Amyloid beta protein 40/Amyloid beta protein 42 indirectly activates Dkk2/Dkk1/Dkk4.
  Chrm1 group activates 107148216 [GNAQ].
  107148216 [GNAQ] activates Plcb3 group (Plcb3, Plcb2, Plcb1, 107145524 [PLCB]).
  Plcb3 group activates D-myo-Inositol 1,4,5-trisphosphate.
  D-myo-Inositol 1,4,5-trisphosphate activates Itpr1/Itpr2/Itpr3.
  Fas/Tnfrsf1a activates Fadd.
  Fadd activates Casp8.
  Casp8 activates Bid and Casp3/107158031 [CASP3].
  Dkk2/Dkk1/Dkk4 inhibits Wnt1 group (Wnt1, Wnt2, Wnt2b, Wnt3a, Wnt3, Wnt4, Wnt5a, Wnt5b, Wnt6, Wnt7b, Wnt8a, Wnt8b, Wnt9a, Wnt9b, Wnt10a, Wnt10b, Wnt11, Wnt16, 107150185 [WNT7]).
  Wnt1 group activates the complex of Lrp6/Lrp5 + Fzd7 group (Fzd7, Fzd1, Fzd2, Fzd3, Fzd4, Fzd6, Fzd9, Fzd10, 107140236 [FZD5_8]).
  The complex of Lrp6/Lrp5 + Fzd7 group activates Dvl3/Dvl1/Dvl2.
  Dvl3/Dvl1/Dvl2 inhibits Gsk3b.
  Gsk3b activates Mapt by phosphorylation.
  Gsk3b inhibits Ctnnb1 by phosphorylation.
  Mapt inhibits Tuba1a group (Tuba1a, Tubal3, Tuba8, 107134536 [TUBA], 107138719 [TUBA], 107138722 [TUBA], 107140681 [TUBA], 107141892 [TUBA], 107148601 [TUBA], 107154571 [TUBA], 107154692 [TUBA], 107154696 [TUBA]) and Tubb1 group (Tubb1, Tubb2a, Tubb3, Tubb4a, Tubb4b, Tubb, 107134810 [TUBB], 107146111 [TUBB], 107146249 [TUBB], 107149205 [TUBB], 107159459 [TUBB]).
  Ager activates Nox1/Cybb/Nox4 and Hras/Kras/Nras.
  Hras/Kras/Nras activates Araf/Braf/Raf1.
  Araf/Braf/Raf1 activates Map2k1/Map2k2 by phosphorylation.
  Map2k1/Map2k2 activates Mapk3/Mapk1 by phosphorylation.
  Nox1/Cybb/Nox4 activates Superoxide.
  Superoxide activates Rela/Nfkb1.
  Rela/Nfkb1 induces expression of Nos2, Ptgs2, Tnf, Il6, Il1a/Il1b and Csf1.
  Calcium cation activates Ppp3ca group (Ppp3ca, Ppp3cc, Ppp3cb, Ppp3r1, Ppp3r2), Nos1, Capn1/Capn2 and Calm2 group (Calm2, Calml4, Calm1, Calm3, Calml6, 107150315 [CALM], 107150317 [CALM], 107153315 [CALM]).
  Calcium cation indirectly activates Mapk3/Mapk1.
  Mapk3/Mapk1 activates Casp3/107158031 [CASP3].
  Calm2 group activates Ppp3ca group.
  Ppp3ca group activates Bad by dephosphorylation.
  Ppp3ca group activates Gsk3b.
  Gsk3b activates Araf/Braf/Raf1 and Map2k1/Map2k2 by phosphorylation.
  Nos1 activates Nitric oxide.
  Capn1/Capn2 activates Cdk5r1.
  Psen1/Psen2 activates Ryr3 and Itpr1/Itpr2/Itpr3.
  Psen1/Psen2 inhibits Eif2ak3 and Ern1.
  Psen1/Psen2 indirectly inhibits Atf6.
  Eif2ak3 activates Eif2s1.
  Eif2s1 activates Atf4.
  Atf4 induces expression of Ddit3/107137367 [DDIT3].
  Ern1 activates Xbp1.
  Ern1 binds Traf2.
  Traf2 activates Map3k5.
  Map3k5 activates Map2k7 by phosphorylation.
  Map2k7 activates Mapk8 group (Mapk8, Mapk10, Mapk9, 107144171 [JNK]) by phosphorylation.
  Atf6 induces expression of Xbp1 and Ddit3/107137367 [DDIT3].
  Amyloid beta protein 40/Amyloid beta protein 42 inhibits the complex of Psma6 group (Psma6, Psma2, Psma4, Psma7, Psma8, Psma5, Psma1, Psma3, Psmb6, Psmb7, Psmb3, Psmb2, Psmb5, Psmb1, Psmb4, 107134499 [PSMA7], 107152020 [PSMB6], 107137384 [PSMB1]) + Psmc1 group (Psmc1, Psmc4, Psmc6, Psmc3, Psmc5, Psmd2, Psmd1, Psmd3, Psmd9, Psmd12, Psmd11, Psmd6, Psmd7, Psmd13, Psmd4, Psmd14, Psmd8, Adrm1, Sem1, 107152391 [PSMC2], 107142327 [PSMC1], 107142356 [PSMD8]).
  Zinc cation activates Gsk3b.
  Amyloid beta protein 40/Amyloid beta protein 42 activates Map3k5.
  Fe2+ activates Cdk5.
  Cdk5 activates Gsk3b.
  Cdk5 activates Mapt by phosphorylation.
  Cdk5r1 activates Mapt by phosphorylation.
  Casp3/107158031 [CASP3] activates Mapt.
  Casp7 activates Mapt.
  Psen1 activates Gsk3b.
  Gsk3b inhibits Kif5c group (Kif5c, Kif5a, Kif5b, Klc4, Klc1, Klc3, Klc2) by phosphorylation.
  [Protein]-N(epsilon)-(carboxymethyl)lysine/[Protein]-N(epsilon)-(carboxyethyl)lysine/[Protein]-pyrraline activates Ager.
  Ambra1 activates Becn2/Becn1 by phosphorylation.
  Tnf activates Tnfrsf1a.
  Ins activates Insr.
  Insr activates Irs1/Irs2/107146610 [IRS3] by phosphorylation.
  Irs1/Irs2/107146610 [IRS3] activates Pik3cb group (Pik3cb, Pik3ca, Pik3cd, Pik3r1, Pik3r3, Pik3r2).
  Pik3cb group activates Phosphatidylinositol-3,4,5-trisphosphate.
  Phosphatidylinositol-3,4,5-trisphosphate activates Akt3/Akt1/Akt2.
  Eif2ak2 inhibits Irs1/Irs2/107146610 [IRS3] by phosphorylation.
  Mapk8 group inhibits Irs1/Irs2/107146610 [IRS3] by phosphorylation.
  Chuk/Ikbkb/Ikbkg inhibits Irs1/Irs2/107146610 [IRS3] by phosphorylation.
  Mtor inhibits the complex of Ulk1/Ulk2 + Atg13 + Rb1cc1 + Atg101 by phosphorylation.
  The complex of Becn2/Becn1 + Pik3r4 + Pik3c3 + Atg14 + Nrbf2 activates 1-Phosphatidyl-1D-myo-inositol 3-phosphate.
  1-Phosphatidyl-1D-myo-inositol 3-phosphate activates Wipi2/Wipi1.
  Atg2a/Atg2b binds Wipi2/Wipi1.

Genes
  107140384: LOW QUALITY PROTEIN: glyceraldehyde-3-phosphate dehydrogenase-like [K00134; EC 1.2.1.12]
  Tpt1 (107141055): LOW QUALITY PROTEIN: translationally-controlled tumor protein [K00134; EC 1.2.1.12]
  Gapdh (107154961): glyceraldehyde-3-phosphate dehydrogenase [K00134; EC 1.2.1.12]
  107156214: LOW QUALITY PROTEIN: glyceraldehyde-3-phosphate dehydrogenase-like [K00134; EC 1.2.1.12]
  107158319: glyceraldehyde-3-phosphate dehydrogenase [K00134; EC 1.2.1.12]
  Wnt2 (107144491): protein Wnt-2 [K00182]
  Wnt2b (107156150): protein Wnt-2b [K00182]
  Sdha (107146296): succinate dehydrogenase [ubiquinone] flavoprotein subunit, mitochondrial [K00234; EC 1.3.5.1]
  Sdhb (107141579): succinate dehydrogenase [ubiquinone] iron-sulfur subunit, mitochondrial [K00235; EC 1.3.5.1]
  Sdhc (107147466): succinate dehydrogenase cytochrome b560 subunit, mitochondrial isoform X1 [K00236]
  Sdhd (107145856): succinate dehydrogenase [ubiquinone] cytochrome b small subunit, mitochondrial [K00237]
  107150640: succinate dehydrogenase (ubiquinone) membrane anchor subunit [K00237]
  107151812: succinate dehydrogenase (ubiquinone) membrane anchor subunit [K00237]
  Wnt3a (107153302): protein Wnt-3a [K00312]
  Wnt3 (107160515): proto-oncogene Wnt-3 [K00312]
  Wnt4 (107142152): protein Wnt-4 [K00408]
  107149921: LOW QUALITY PROTEIN: cytochrome b-c1 complex subunit Rieske, mitochondrial-like [K00411; EC 7.1.1.8]
  107143017: ubiquinol-cytochrome c reductase cytochrome c1 subunit [K00413]
  107143515: ubiquinol-cytochrome c reductase core subunit 1 [K00414]
  107146855: ubiquinol-cytochrome c reductase core subunit 2 [K00415]
  107141806: ubiquinol-cytochrome c reductase subunit 6 [K00416]
  107142519: ubiquinol-cytochrome c reductase subunit 7 [K00417]
  107148123: ubiquinol-cytochrome c reductase subunit 8 [K00418]
  107154580: ubiquinol-cytochrome c reductase subunit 9 [K00419]
  107157256: ubiquinol-cytochrome c reductase subunit 10 [K00420]
  Wnt5a (107149617): LOW QUALITY PROTEIN: protein Wnt-5a [K00444]
  Wnt5b (107155012): protein Wnt-5b isoform X3 [K00444]
  Wnt6 (107138480): protein Wnt-6 [K00445]
  107150185: wingless-type MMTV integration site family, member 7 [K00572]
  Wnt7b (107155744): protein Wnt-7b [K00572]
  Wnt8a (107141176): protein Wnt-8a [K00714]
  Wnt8b (107149946): protein Wnt-8b [K00714]
  Pik3c3 (107139532): LOW QUALITY PROTEIN: phosphatidylinositol 3-kinase catalytic subunit type 3 [K00914; EC 2.7.1.137]
  Pik3cb (107143149): phosphatidylinositol 4,5-bisphosphate 3-kinase catalytic subunit beta isoform isoform X1 [K00922; EC 2.7.1.153]
  Pik3ca (107149519): phosphatidylinositol 4,5-bisphosphate 3-kinase catalytic subunit alpha isoform [K00922; EC 2.7.1.153]
  Pik3cd (107155522): phosphatidylinositol 4,5-bisphosphate 3-kinase catalytic subunit delta isoform isoform X1 [K00922; EC 2.7.1.153]
  Lpl (107153952): lipoprotein lipase [K01059; EC 3.1.1.34]
  Wnt9a (107153234): protein Wnt-9a isoform X1 [K01064]
  Wnt9b (107160533): protein Wnt-9b [K01064]
  Wnt10a (107138402): protein Wnt-10a [K01357]
  Wnt10b (107148595): protein Wnt-10b isoform X1 [K01357]
  Capn1 (107136010): calpain-1 catalytic subunit isoform X1 [K01367; EC 3.4.22.52]
  Wnt11 (107135499): protein Wnt-11 isoform X1 [K01384]
  Mme (107143294): neprilysin [K01389; EC 3.4.24.11]
  Ide (107154482): insulin-degrading enzyme isoform X1 [K01408; EC 3.4.24.56]
  Wnt16 (107144604): protein Wnt-16 [K01558]
  Apaf1 (107139684): LOW QUALITY PROTEIN: apoptotic protease-activating factor 1 [K02084]
  Apc (107141069): adenomatous polyposis coli protein isoform X6 [K02085]
  Apc2 (107157407): LOW QUALITY PROTEIN: adenomatous polyposis coli protein 2 [K02085]
  Cdk5 (107148934): cyclin-dependent kinase 5 [K02090; EC 2.7.11.22]
  Ctnnb1 (107145471): catenin beta-1 [K02105]
  Atp5pb (107156135): ATP synthase F(0) complex subunit B1, mitochondrial [K02127]
  Atp5mc3 (107136940): ATP synthase F(0) complex subunit C3, mitochondrial [K02128]
  107143163: F-type H+-transporting ATPase subunit c [K02128]
  107147554: F-type H+-transporting ATPase subunit c [K02128]
  Atp5mc2 (107148754): ATP synthase F(0) complex subunit C2, mitochondrial [K02128]
  Atp5mc1 (107150479): ATP synthase F(0) complex subunit C1, mitochondrial isoform X2 [K02128]
  107152831: F-type H+-transporting ATPase subunit c [K02128]
  125613532: F-type H+-transporting ATPase subunit c [K02128]
  Atp5pf (107136415): ATP synthase-coupling factor 6, mitochondrial isoform X1 [K02131]
  Atp5f1a (107139527): ATP synthase subunit alpha, mitochondrial [K02132]
  Atp5f1b (107140159): ATP synthase subunit beta, mitochondrial [K02133; EC 7.1.2.2]
  Atp5f1d (107157405): ATP synthase subunit delta, mitochondrial [K02134]
  Atp5f1e (107138216): ATP synthase subunit epsilon, mitochondrial [K02135]
  107148314: F-type H+-transporting ATPase subunit epsilon [K02135]
  Atp5f1c (107150226): ATP synthase subunit gamma, mitochondrial isoform X1 [K02136]
  Atp5po (107136450): ATP synthase subunit O, mitochondrial isoform X1 [K02137]
  Atp5pd (107157798): ATP synthase subunit d, mitochondrial [K02138]
  Axin1 (107146791): axin-1 isoform X1 [K02157]
  Bad (107135974): bcl2-associated agonist of cell death [K02158]
  Dkk2 (107141168): dickkopf-related protein 2 [K02165]
  Dkk1 (107153348): dickkopf-related protein 1 [K02165]
  Dkk4 (107159636): dickkopf-related protein 4 [K02165]
  Calm2 (107137302): calmodulin-2 isoform X1 [K02183]
  Calml4 (107137985): LOW QUALITY PROTEIN: calmodulin-like protein 4 [K02183]
  Calm1 (107149860): calmodulin-1 [K02183]
  107150315: calmodulin-like [K02183]
  107150317: calmodulin-like protein 3 [K02183]
  Calm3 (107151326): calmodulin-3 [K02183]
  107153315: calmodulin-like [K02183]
  Calml6 (107155450): calmodulin-like protein 6 [K02183]
  Casp3 (107142678): caspase-3 isoform X1 [K02187; EC 3.4.22.56]
  107158031: caspase-3-like [K02187; EC 3.4.22.56]
  Fzd2 (107150685): frizzled-2 [K02235]
  107134718: cytochrome c oxidase subunit 4 [K02263]
  107150843: cytochrome c oxidase subunit 4 [K02263]
  107159065: cytochrome c oxidase subunit 4 [K02263]
  107137948: cytochrome c oxidase subunit 5a [K02264]
  107148749: cytochrome c oxidase subunit 5b [K02265]
  107154122: cytochrome c oxidase subunit 5b [K02265]
  107146984: cytochrome c oxidase subunit 6a [K02266]
  107158712: cytochrome c oxidase subunit 6a [K02266]
  107147180: cytochrome c oxidase subunit 6b [K02267]
  107151834: cytochrome c oxidase subunit 6b [K02267]
  107158929: cytochrome c oxidase subunit 6b [K02267]
  107142829: cytochrome c oxidase subunit 6c [K02268]
  107134143: cytochrome c oxidase subunit 7a [K02270]
  Cox7a2l (107137328): cytochrome c oxidase subunit 7a [K02270]
  107137972: cytochrome c oxidase subunit 7a [K02270]
  107149546: cytochrome c oxidase subunit 7a [K02270]
  107151835: cytochrome c oxidase subunit 7a [K02270]
  107153341: cytochrome c oxidase subunit 7a [K02270]
  107160422: cytochrome c oxidase subunit 7a [K02270]
  107138951: cytochrome c oxidase subunit 7b [K02271]
  107159289: cytochrome c oxidase subunit 7b [K02271]
  107152336: cytochrome c oxidase subunit 7c [K02272]
  107135954: cytochrome c oxidase subunit 8 [K02273]
  107157121: cytochrome c oxidase subunit 8 [K02273]
  Fzd3 (107153882): frizzled-3 [K02329]
  Dvl3 (107154316): segment polarity protein dishevelled homolog DVL-3 [K02353]
  Dvl1 (107155457): segment polarity protein dishevelled homolog DVL-1 [K02353]
  Dvl2 (107157968): segment polarity protein dishevelled homolog DVL-2 isoform X1 [K02353]
  Fzd4 (107156646): frizzled-4 [K02354]
  Fadd (107157044): FAS-associated death domain protein [K02373]
  107140236: frizzled 5/8 [K02375]
  Fzd6 (107142849): frizzled-6 isoform X1 [K02376]
  Fzd7 (107138616): frizzled-7 [K02432]
  Fzd1 (107156284): frizzled-1 [K02432]
  Nfkb1 (107141352): nuclear factor NF-kappa-B p105 subunit isoform X1 [K02580]
  Pik3r1 (107139438): phosphatidylinositol 3-kinase regulatory subunit alpha isoform X2 [K02649]
  Pik3r3 (107141811): phosphatidylinositol 3-kinase regulatory subunit gamma [K02649]
  Pik3r2 (107145061): phosphatidylinositol 3-kinase regulatory subunit beta [K02649]
  Psma1 (107135668): proteasome subunit alpha type-1 isoform X1 [K02725; EC 3.4.25.1]
  Psma2 (107146203): proteasome subunit alpha type-2 [K02726; EC 3.4.25.1]
  Psma3 (107138315): proteasome subunit alpha type-3 isoform X1 [K02727; EC 3.4.25.1]
  Psma4 (107137908): proteasome subunit alpha type-4 [K02728; EC 3.4.25.1]
  Psma5 (107158620): proteasome subunit alpha type-5 isoform X1 [K02729; EC 3.4.25.1]
  Psma6 (107147107): proteasome subunit alpha type-6 [K02730; EC 3.4.25.1]
  107134499: proteasome subunit alpha type-7-like [K02731; EC 3.4.25.1]
  Psma7 (107136437): proteasome subunit alpha type-7 [K02731; EC 3.4.25.1]
  Psma8 (107139410): proteasome subunit alpha-type 8 isoform X2 [K02731; EC 3.4.25.1]
  107137384: proteasome subunit beta type-1 [K02732; EC 3.4.25.1]
  Psmb1 (107153084): LOW QUALITY PROTEIN: proteasome subunit beta type-1 [K02732; EC 3.4.25.1]
  Psmb2 (107141960): proteasome subunit beta type-2 isoform X1 [K02734; EC 3.4.25.1]
  Psmb3 (107160021): proteasome subunit beta type-3 [K02735; EC 3.4.25.1]
  Psmb4 (107156804): proteasome subunit beta type-4 [K02736; EC 3.4.25.1]
  Psmb5 (107148113): proteasome subunit beta type-5 [K02737; EC 3.4.25.1]
  107152020: proteasome subunit beta type-6-like [K02738; EC 3.4.25.1]
  Psmb6 (107159412): proteasome subunit beta type-6 [K02738; EC 3.4.25.1]
  Psmb7 (107152100): proteasome subunit beta type-7 [K02739; EC 3.4.25.1]
  Hras (107157108): GTPase HRas isoform X1 [K02833]
  Fzd9 (107147043): frizzled-9 [K02842]
  Fzd10 (107159092): frizzled-10 [K02842]
  Psmd2 (107154323): 26S proteasome non-ATPase regulatory subunit 2 [K03028]
  Psmd4 (107156810): 26S proteasome non-ATPase regulatory subunit 4 isoform X1 [K03029]
  Psmd14 (107136883): 26S proteasome non-ATPase regulatory subunit 14 isoform X1 [K03030]
  107142356: 26S proteasome regulatory subunit N12 [K03031]
  Psmd8 (107151495): 26S proteasome non-ATPase regulatory subunit 8 [K03031]
  Psmd1 (107138782): 26S proteasome non-ATPase regulatory subunit 1 [K03032]
  Psmd3 (107150628): 26S proteasome non-ATPase regulatory subunit 3 [K03033]
  Psmd12 (107158356): 26S proteasome non-ATPase regulatory subunit 12 [K03035]
  Psmd11 (107155158): 26S proteasome non-ATPase regulatory subunit 11 isoform X1 [K03036]
  Psmd6 (107149672): 26S proteasome non-ATPase regulatory subunit 6 isoform X2 [K03037]
  Psmd7 (107150939): 26S proteasome non-ATPase regulatory subunit 7 [K03038]
  Psmd13 (107157120): 26S proteasome non-ATPase regulatory subunit 13 [K03039]
  107152391: 26S proteasome regulatory subunit T1 [K03061]
  107142327: 26S proteasome regulatory subunit T2 [K03062]
  Psmc1 (107149837): 26S proteasome regulatory subunit 4 [K03062]
  Psmc4 (107151465): 26S proteasome regulatory subunit 6B [K03063]
  Psmc6 (107138279): 26S proteasome regulatory subunit 10B [K03064]
  Psmc3 (107135815): 26S proteasome regulatory subunit 6A isoform X1 [K03065]
  Psmc5 (107158336): 26S proteasome regulatory subunit 8 isoform X1 [K03066]
  Lrp6 (107152668): low-density lipoprotein receptor-related protein 6 isoform X1 [K03068]
  Lrp5 (107157026): low-density lipoprotein receptor-related protein 5 isoform X2 [K03068]
  Frat1 (107149936): LOW QUALITY PROTEIN: proto-oncogene FRAT1 [K03069]
  Gsk3b (107136282): glycogen synthase kinase-3 beta isoform X1 [K03083; EC 2.7.11.26]
  Frat2 (107149939): GSK-3-binding protein FRAT2 [K03096]
  Csnk2a1 (107139161): casein kinase II subunit alpha isoform X1 [K03097; EC 2.7.11.1]
  Csnk2a2 (107144817): casein kinase II subunit alpha' [K03097; EC 2.7.11.1]
  Csnk2b (107143723): casein kinase II subunit beta isoform X2 [K03115]
  Tnf (107143715): tumor necrosis factor [K03156]
  Tnfrsf1a (107154973): tumor necrosis factor receptor superfamily member 1A [K03158]
  Traf2 (107159171): TNF receptor-associated factor 2 isoform X2 [K03173; EC 2.3.2.27]
  Wnt1 (107148723): proto-oncogene Wnt-1 [K03209]
  Eif2s1 (107146232): eukaryotic translation initiation factor 2 subunit 1 [K03237]
  Capn2 (107140516): calpain-2 catalytic subunit [K03853; EC 3.4.22.53]
  Ndufs1 (107138634): NADH-ubiquinone oxidoreductase 75 kDa subunit, mitochondrial isoform X1 [K03934; EC 7.1.1.2]
  Ndufs2 (107147471): NADH dehydrogenase [ubiquinone] iron-sulfur protein 2, mitochondrial [K03935; EC 7.1.1.2]
  Ndufs3 (107135819): NADH dehydrogenase [ubiquinone] iron-sulfur protein 3, mitochondrial [K03936; EC 7.1.1.2]
  Ndufs4 (107151897): NADH dehydrogenase [ubiquinone] iron-sulfur protein 4, mitochondrial [K03937]
  Ndufs5 (107141924): NADH dehydrogenase [ubiquinone] iron-sulfur protein 5 [K03938]
  107144351: NADH dehydrogenase (ubiquinone) Fe-S protein 5 [K03938]
  Ndufs6 (107146364): NADH dehydrogenase [ubiquinone] iron-sulfur protein 6, mitochondrial [K03939]
  Ndufs7 (107157247): NADH dehydrogenase [ubiquinone] iron-sulfur protein 7, mitochondrial isoform X1 [K03940; EC 7.1.1.2]
  Ndufs8 (107157021): NADH dehydrogenase [ubiquinone] iron-sulfur protein 8, mitochondrial isoform X1 [K03941; EC 7.1.1.2]
  Ndufv1 (107156880): NADH dehydrogenase [ubiquinone] flavoprotein 1, mitochondrial [K03942; EC 7.1.1.2]
  Ndufv2 (107139635): NADH dehydrogenase [ubiquinone] flavoprotein 2, mitochondrial [K03943; EC 7.1.1.2]
  Ndufv3 (107136511): NADH dehydrogenase [ubiquinone] flavoprotein 3, mitochondrial isoform X1 [K03944]
  107146270: NADH dehydrogenase (ubiquinone) 1 alpha subcomplex subunit 1 [K03945]
  Ndufa1 (107152995): NADH dehydrogenase [ubiquinone] 1 alpha subcomplex subunit 1 [K03945]
  Ndufa2 (107141755): NADH dehydrogenase [ubiquinone] 1 alpha subcomplex subunit 2 [K03946]
  Ndufa3 (107158928): NADH dehydrogenase [ubiquinone] 1 alpha subcomplex subunit 3 [K03947]
  Coxfa4l2 (107140143): NADH dehydrogenase [ubiquinone] 1 alpha subcomplex subunit 4-like 2 isoform X1 [K03948]
  Coxfa4 (107144474): cytochrome c oxidase subunit NDUFA4 [K03948]
  Ndufa5 (107144505): NADH dehydrogenase [ubiquinone] 1 alpha subcomplex subunit 5 [K03949]
  Ndufa6 (107155829): NADH dehydrogenase [ubiquinone] 1 alpha subcomplex subunit 6 [K03950]
  Ndufa7 (107157374): NADH dehydrogenase [ubiquinone] 1 alpha subcomplex subunit 7 [K03951]
  Ndufa8 (107152121): NADH dehydrogenase [ubiquinone] 1 alpha subcomplex subunit 8 [K03952]
  Ndufa9 (107154983): NADH dehydrogenase [ubiquinone] 1 alpha subcomplex subunit 9, mitochondrial [K03953]
  Ndufa10 (107138852): NADH dehydrogenase [ubiquinone] 1 alpha subcomplex subunit 10, mitochondrial [K03954]
  Ndufab1 (107146550): acyl carrier protein, mitochondrial [K03955]
  Ndufa11 (107157461): NADH dehydrogenase [ubiquinone] 1 alpha subcomplex subunit 11 [K03956]
  107144262: NADH dehydrogenase (ubiquinone) 1 beta subcomplex subunit 1 [K03957]
  Ndufb1 (107149970): NADH dehydrogenase [ubiquinone] 1 beta subcomplex subunit 1 [K03957]
  Ndufb2 (107149001): NADH dehydrogenase [ubiquinone] 1 beta subcomplex subunit 2, mitochondrial isoform X2 [K03958]
  Ndufb3 (107138601): NADH dehydrogenase [ubiquinone] 1 beta subcomplex subunit 3 [K03959]
  107151079: NADH dehydrogenase (ubiquinone) 1 beta subcomplex subunit 3 [K03959]
  Ndufb4 (107143262): NADH dehydrogenase [ubiquinone] 1 beta subcomplex subunit 4 [K03960]
  107152489: NADH dehydrogenase (ubiquinone) 1 beta subcomplex subunit 4 [K03960]
  Ndufb5 (107149458): NADH dehydrogenase [ubiquinone] 1 beta subcomplex subunit 5, mitochondrial [K03961]
  Ndufb6 (107147859): NADH dehydrogenase [ubiquinone] 1 beta subcomplex subunit 6 [K03962]
  Ndufb7 (107145272): NADH dehydrogenase [ubiquinone] 1 beta subcomplex subunit 7 [K03963]
  Ndufb8 (107149806): NADH dehydrogenase [ubiquinone] 1 beta subcomplex subunit 8, mitochondrial isoform X1 [K03964]
  Ndufb9 (107142910): NADH dehydrogenase [ubiquinone] 1 beta subcomplex subunit 9 isoform X1 [K03965]
  Ndufb10 (107146729): NADH dehydrogenase [ubiquinone] 1 beta subcomplex subunit 10 [K03966]
  Ndufc1 (107136771): NADH dehydrogenase [ubiquinone] 1 subunit C1, mitochondrial [K03967]
  Ndufc2 (107135475): NADH dehydrogenase [ubiquinone] 1 subunit C2 [K03968]
  Chrm1 (107135940): muscarinic acetylcholine receptor M1 [K04129]
  Chrm3 (107150312): muscarinic acetylcholine receptor M3 [K04131]
  Chrm5 (107137816): muscarinic acetylcholine receptor M5 [K04133]
  Ppp3ca (107141348): protein phosphatase 3 catalytic subunit alpha isoform X1 [K04348; EC 3.1.3.16]
  Ppp3cc (107153931): serine/threonine-protein phosphatase 2B catalytic subunit gamma isoform isoform X1 [K04348; EC 3.1.3.16]
  Ppp3cb (107154781): serine/threonine-protein phosphatase 2B catalytic subunit beta isoform isoform X1 [K04348; EC 3.1.3.16]
  Braf (107149118): serine/threonine-protein kinase B-raf isoform X7 [K04365; EC 2.7.11.1]
  Raf1 (107150090): RAF proto-oncogene serine/threonine-protein kinase isoform X2 [K04366; EC 2.7.11.1]
  Map2k1 (107138000): dual specificity mitogen-activated protein kinase kinase 1 isoform X1 [K04368; EC 2.7.12.2]
  Map2k2 (107157283): dual specificity mitogen-activated protein kinase kinase 2 [K04369; EC 2.7.12.2]
  Mapk3 (107146562): mitogen-activated protein kinase 3 [K04371; EC 2.7.11.24]
  Mapk1 (107154676): mitogen-activated protein kinase 1 [K04371; EC 2.7.11.24]
  Atf4 (107155865): cyclic AMP-dependent transcription factor ATF-4 [K04374]
  Mapt (107160525): microtubule-associated protein tau isoform X2 [K04380]
  Il1a (107154163): interleukin-1 alpha [K04383]
  Axin2 (107158361): axin-2 isoform X1 [K04385]
  Fas (107153328): tumor necrosis factor receptor superfamily member 6 [K04390]
  Casp7 (107149904): caspase-7 isoform X3 [K04397; EC 3.4.22.60]
  Casp8 (107138607): caspase-8 isoform X1 [K04398; EC 3.4.22.61]
  Casp9 (107142215): caspase-9 [K04399; EC 3.4.22.62]
  Map3k5 (107155636): mitogen-activated protein kinase kinase kinase 5 isoform X1 [K04426; EC 2.7.11.25]
  Map2k7 (107157355): dual specificity mitogen-activated protein kinase kinase 7 isoform X1 [K04431; EC 2.7.12.2]
  107144171: LOW QUALITY PROTEIN: mitogen-activated protein kinase 8-like [K04440; EC 2.7.11.24]
  Mapk8 (107153372): mitogen-activated protein kinase 8 isoform X1 [K04440; EC 2.7.11.24]
  Mapk10 (107153644): mitogen-activated protein kinase 10 isoform X1 [K04440; EC 2.7.11.24]
  Mapk9 (107159793): mitogen-activated protein kinase 9 isoform X1 [K04440; EC 2.7.11.24]
  107137367: DNA damage-inducible transcript 3 [K04452]
  Ddit3 (107140132): DNA damage-inducible transcript 3 protein [K04452]
  Akt3 (107140468): RAC-gamma serine/threonine-protein kinase isoform X2 [K04456; EC 2.7.11.1]
  Akt1 (107151082): RAC-alpha serine/threonine-protein kinase isoform X1 [K04456; EC 2.7.11.1]
  Akt2 (107151462): RAC-beta serine/threonine-protein kinase isoform X1 [K04456; EC 2.7.11.1]
  Chuk (107149793): inhibitor of nuclear factor kappa-B kinase subunit alpha isoform X1 [K04467; EC 2.7.11.10]
  Psen1 (107148860): presenilin-1 isoform X1 [K04505; EC 3.4.23.-]
  Il1b (107154164): interleukin-1 beta [K04519]
  App (107136416): amyloid beta A4 protein [K04520]
  Bace1 (107145827): beta-secretase 1 isoform X1 [K04521; EC 3.4.23.46]
  Psen2 (107140486): presenilin-2 isoform X1 [K04522; EC 3.4.23.-]
  Ins (107157066): insulin [K04526]
  Insr (107157473): insulin receptor isoform X1 [K04527; EC 2.7.10.1]
  Snca (107141208): alpha-synuclein [K04528]
  Apbb1 (107135597): amyloid beta precursor protein binding family B member 1 isoform X2 [K04529]
  Nae1 (107144800): NEDD8-activating enzyme E1 regulatory subunit [K04532]
  Lrp1 (107140144): prolow-density lipoprotein receptor-related protein 1 isoform X2 [K04550]
  Grm5 (107135439): metabotropic glutamate receptor 5 isoform X1 [K04604]
  107148216: guanine nucleotide-binding protein G(q) subunit alpha [K04634]
  Bid (107155037): BH3-interacting domain death agonist isoform X1 [K04726]
  Rela (107156942): transcription factor p65 [K04735]
  107148489: CHRNA7-FAM7A fusion protein isoform X1 [K04809]
  Cacna1c (107154890): voltage-dependent L-type calcium channel subunit alpha-1C isoform X1 [K04850]
  Cacna1d (107149619): voltage-dependent L-type calcium channel subunit alpha-1D isoform X1 [K04851]
  Cacna1f (107159825): voltage-dependent L-type calcium channel subunit alpha-1F isoform X1 [K04853]
  Cacna1s (107140653): voltage-dependent L-type calcium channel subunit alpha-1S [K04857]
  Itpr1 (107150041): inositol 1,4,5-trisphosphate receptor type 1 isoform X11 [K04958]
  Itpr2 (107152732): inositol 1,4,5-trisphosphate receptor type 2 isoform X2 [K04959]
  Itpr3 (107143606): inositol 1,4,5-trisphosphate receptor type 3 isoform X1 [K04960]
  Ryr3 (107137664): ryanodine receptor 3 [K04963]
  Grin1 (107159190): glutamate receptor ionotropic, NMDA 1 isoform X1 [K05208]
  Grin2a (107146628): glutamate receptor ionotropic, NMDA 2A [K05209]
  Grin2b (107152685): glutamate receptor ionotropic, NMDA 2B [K05210]
  Grin2c (107157872): glutamate receptor ionotropic, NMDA 2C [K05211]
  Grin2d (107151575): glutamate receptor ionotropic, NMDA 2D [K05212]
  Il6 (107146026): interleukin-6 [K05405]
  Csf1 (107158610): macrophage colony-stimulating factor 1 [K05453]
  Atp2a1 (107146890): sarcoplasmic/endoplasmic reticulum calcium ATPase 1 [K05853; EC 7.2.2.10]
  Atp2a2 (107156426): sarcoplasmic/endoplasmic reticulum calcium ATPase 2 [K05853; EC 7.2.2.10]
  Atp2a3 (107159393): sarcoplasmic/endoplasmic reticulum calcium ATPase 3 isoform X2 [K05853; EC 7.2.2.10]
  Plcb3 (107135966): 1-phosphatidylinositol 4,5-bisphosphate phosphodiesterase beta-3 isoform X1 [K05858; EC 3.1.4.11]
  Plcb2 (107138232): 1-phosphatidylinositol 4,5-bisphosphate phosphodiesterase beta-2 isoform X1 [K05858; EC 3.1.4.11]
  Plcb1 (107145453): 1-phosphatidylinositol 4,5-bisphosphate phosphodiesterase beta-1 [K05858; EC 3.1.4.11]
  107145524: 1-phosphatidylinositol 4,5-bisphosphate phosphodiesterase beta-4 isoform X3 [K05858; EC 3.1.4.11]
  107146908: LOW QUALITY PROTEIN: voltage-dependent anion-selective channel protein 1-like [K05862]
  Vdac1 (107148006): voltage-dependent anion-selective channel protein 1 [K05862]
  Slc25a31 (107136662): ADP/ATP translocase 4 [K05863]
  Slc25a4 (107142667): ADP/ATP translocase 1 [K05863]
  Slc25a5 (107153003): ADP/ATP translocase 2 [K05863]
  Ppid (107141293): peptidyl-prolyl cis-trans isomerase D [K05864; EC 5.2.1.8]
  107154087: peptidyl-prolyl cis-trans isomerase D [K05864; EC 5.2.1.8]
  Adam17 (107137509): disintegrin and metalloproteinase domain-containing protein 17 isoform X1 [K06059; EC 3.4.24.86]
  Psenen (107151827): presenilin enhancer 2 [K06170]
  Ncstn (107147503): nicastrin [K06171]
  Aph1b (107138043): gamma-secretase subunit APH-1 [K06172]
  Aph1a (107156851): gamma-secretase subunit APH-1 [K06172]
  Ppp3r1 (107137223): calcineurin subunit B type 1 [K06268]
  Ppp3r2 (107147622): calcineurin subunit B type 2 [K06268]
  Adrm1 (107136373): proteasomal ubiquitin receptor ADRM1 isoform X1 [K06691]
  Psmd9 (107156410): 26S proteasome non-ATPase regulatory subunit 9 isoform X3 [K06693]
  Adam10 (107137608): disintegrin and metalloproteinase domain-containing protein 10 isoform X1 [K06704; EC 3.4.24.81]
  Irs2 (107140739): insulin receptor substrate 2 [K07187]
  Mtor (107155502): serine/threonine-protein kinase mTOR [K07203; EC 2.7.11.1]
  Ikbkb (107159633): inhibitor of nuclear factor kappa-B kinase subunit beta isoform X1 [K07209; EC 2.7.11.10]
  Ikbkg (107160284): NF-kappa-B essential modulator isoform X3 [K07210]
  107134536: tubulin alpha [K07374]
  107138719: tubulin alpha [K07374]
  107138722: tubulin alpha [K07374]
  107140681: tubulin alpha [K07374]
  107141892: tubulin alpha [K07374]
  Tuba1a (107148600): tubulin alpha-1A chain [K07374]
  107148601: tubulin alpha [K07374]
  Tubal3 (107150280): tubulin alpha chain-like 3 [K07374]
  107154571: tubulin alpha [K07374]
  107154692: tubulin alpha [K07374]
  107154696: tubulin alpha [K07374]
  Tuba8 (107155040): tubulin alpha-8 chain isoform X1 [K07374]
  107134810: tubulin beta [K07375]
  Tubb1 (107137659): tubulin beta-1 chain isoform X1 [K07375]
  107146111: tubulin beta [K07375]
  107146249: tubulin beta [K07375]
  Tubb2a (107149203): tubulin beta-2A chain [K07375]
  107149205: tubulin beta [K07375]
  Tubb3 (107150800): tubulin beta-3 chain [K07375]
  Tubb4a (107157327): tubulin beta-4A chain [K07375]
  Tubb4b (107159219): tubulin beta-4B chain [K07375]
  107159459: tubulin beta [K07375]
  Tubb (107160457): tubulin beta chain [K07375]
  Bace2 (107136157): beta-secretase 2 [K07747; EC 3.4.23.45]
  Kras (107152729): GTPase KRas isoform X1 [K07827]
  Nras (107156178): GTPase NRas [K07828]
  Nox1 (107156226): NADPH oxidase 1 [K08008]
  Ulk2 (107160172): serine/threonine-protein kinase ULK2 isoform X1 [K08269; EC 2.7.11.1]
  Atg13 (107135797): autophagy-related protein 13 isoform X1 [K08331]
  Pik3r4 (107143405): phosphoinositide 3-kinase regulatory subunit 4 isoform X2 [K08333; EC 2.7.11.1]
  Becn2 (107140265): beclin-2 [K08334]
  Becn1 (107150548): beclin-1 isoform X1 [K08334]
  Hsd17b10 (107159874): 3-hydroxyacyl-CoA dehydrogenase type-2 [K08683; EC 1.1.1.35, 1.1.1.178]
  107135575: cytochrome c [K08738]
  107136200: cytochrome c [K08738]
  107146118: cytochrome c [K08738]
  107149067: cytochrome c [K08738]
  107151095: cytochrome c [K08738]
  107161017: cytochrome c [K08738]
  125618140: cytochrome c [K08738]
  Araf (107144326): serine/threonine-protein kinase A-Raf isoform X1 [K08845; EC 2.7.11.1]
  Ern1 (107158342): serine/threonine-protein kinase/endoribonuclease IRE1 [K08852; EC 2.7.11.1, 3.1.26.-]
  Eif2ak3 (107159738): eukaryotic translation initiation factor 2-alpha kinase 3 [K08860; EC 2.7.11.1]
  Csnk1a1 (107142599): casein kinase I isoform X4 [K08957; EC 2.7.11.1]
  107142608: casein kinase I-like [K08957; EC 2.7.11.1]
  Csnk1e (107139865): casein kinase I isoform X1 [K08960; EC 2.7.11.1]
  Xbp1 (107154590): LOW QUALITY PROTEIN: X-box-binding protein 1 [K09027]
  Atf6 (107147457): cyclic AMP-dependent transcription factor ATF-6 alpha isoform X2 [K09054]
  Ppif (107158131): peptidyl-prolyl cis-trans isomerase F, mitochondrial [K09565; EC 5.2.1.8]
  Kif5c (107136617): LOW QUALITY PROTEIN: kinesin heavy chain [K10396; EC 5.6.1.3]
  Kif5a (107140127): kinesin heavy chain isoform X2 [K10396; EC 5.6.1.3]
  Kif5b (107140244): kinesin-1 heavy chain [K10396; EC 5.6.1.3]
  Klc4 (107143933): kinesin light chain 4 isoform X1 [K10407]
  Klc1 (107150940): kinesin light chain 1 isoform X1 [K10407]
  Klc3 (107151611): kinesin light chain 3 [K10407]
  Klc2 (107156961): kinesin light chain 2 isoform X1 [K10407]
  Sem1 (125611362): 26S proteasome complex subunit SEM1 [K10881]
  107135241: NADH dehydrogenase (ubiquinone) 1 beta subcomplex subunit 11 [K11351]
  Ndufb11 (107138463): LOW QUALITY PROTEIN: NADH dehydrogenase [ubiquinone] 1 beta subcomplex subunit 11, mitochondrial [K11351]
  Ndufa12 (107140004): NADH dehydrogenase [ubiquinone] 1 alpha subcomplex subunit 12 isoform X1 [K11352]
  Ndufa13 (107145383): NADH dehydrogenase [ubiquinone] 1 alpha subcomplex subunit 13 [K11353]
  Cdk5r1 (107155303): cyclin-dependent kinase 5 activator 1 [K11716]
  Ptgs2 (107147540): prostaglandin G/H synthase 2 [K11987; EC 1.14.99.1]
  Nos1 (107156451): LOW QUALITY PROTEIN: nitric oxide synthase, brain [K13240; EC 1.14.13.39]
  Nos2 (107155278): nitric oxide synthase, inducible isoform X2 [K13241; EC 1.14.13.39]
  Slc39a2 (107148652): zinc transporter ZIP2 isoform X1 [K14709]
  Slc39a1 (107156763): zinc transporter ZIP1 [K14709]
  Slc39a3 (107157269): zinc transporter ZIP3 isoform X1 [K14709]
  Slc39a5 (107140177): zinc transporter ZIP5 isoform X1 [K14711]
  Slc39a6 (107139539): zinc transporter ZIP6 [K14712]
  Slc39a7 (107143794): zinc transporter SLC39A7 isoform X1 [K14713]
  Slc39a8 (107141350): metal cation symporter ZIP8 [K14714]
  Slc39a9 (107146436): zinc transporter ZIP9 isoform X1 [K14715]
  Slc39a10 (107138559): zinc transporter ZIP10 [K14716]
  Slc39a11 (107157211): zinc transporter ZIP11 isoform X2 [K14717]
  Slc39a12 (107140392): zinc transporter ZIP12 isoform X1 [K14718]
  Slc39a13 (107135814): zinc transporter ZIP13 isoform X3 [K14719]
  107140453: LOW QUALITY PROTEIN: metal cation symporter ZIP14-like [K14720]
  Slc39a14 (107153932): metal cation symporter ZIP14 isoform X1 [K14720]
  Vdac3 (107159648): voltage-dependent anion-selective channel protein 3 isoform X1 [K15041]
  Irs1 (107138750): insulin receptor substrate 1 [K16172]
  Eif2ak2 (107137355): interferon-induced, double-stranded RNA-activated protein kinase isoform X1 [K16195; EC 2.7.11.1]
  107146610: insulin receptor substrate 2-like [K17445]
  Rb1cc1 (107142384): RB1-inducible coiled-coil protein 1 isoform X1 [K17589]
  Atg14 (107138297): beclin 1-associated autophagy-related key regulator [K17889]
  Atg2a (107135989): autophagy-related protein 2 homolog A [K17906]
  Atg2b (107150385): autophagy-related protein 2 homolog B isoform X1 [K17906]
  Wipi2 (107155980): WD repeat domain phosphoinositide-interacting protein 2 isoform X3 [K17908]
  Wipi1 (107158368): WD repeat domain phosphoinositide-interacting protein 1 [K17908]
  Ambra1 (107135795): activating molecule in BECN1-regulated autophagy protein 1 isoform X1 [K17985]
  Ager (107143760): advanced glycosylation end product-specific receptor isoform X1 [K19722]
  Atg101 (107148648): autophagy-related protein 101 [K19730]
  Rtn4 (107137280): reticulon-4 isoform X1 [K20720]
  Rtn3 (107135949): reticulon-3 isoform X3 [K20723]
  Mcu (107154744): calcium uniporter protein, mitochondrial [K20858]
  Nrbf2 (107158234): nuclear receptor-binding factor 2 isoform X1 [K21246]
  Ulk1 (107159067): serine/threonine-protein kinase ULK1 isoform X1 [K21357; EC 2.7.11.1]
  Slc11a2 (107148631): natural resistance-associated macrophage protein 2 isoform X1 [K21398]
  Cybb (107144192): LOW QUALITY PROTEIN: cytochrome b-245 heavy chain [K21421; EC 1.-.-.-]
  Nox4 (107135438): NADPH oxidase 4 isoform X1 [K21423; EC 1.6.3.-]
